Penicillin and cephalosporin biosynthesis - Aeromicrobium chenweiae
KEGG pathway aez00311
Organism: Aeromicrobium chenweiae (Prokaryotes > Bacteria > Actinomycetota > Aeromicrobium)
Projected from a reference pathway through KEGG orthologs, so not all of it need apply to this organism.
Class: Metabolism > Biosynthesis of other secondary metabolites

[Reactions]
- Penicillin => 6-Aminopenicillanate. Penicillin + H2O <=> Carboxylate + 6-Aminopenicillanate (R02170, EC 3.5.1.11). Catalysed by penicillin G amidase: C3E78_03570.
- Penicillin => Penicilloic acid. Penicillin + H2O <=> Penicilloic acid (R06363, EC 3.5.2.6). Catalysed by beta-lactamase class A: C3E78_00955.

[Other genes on the map]
- C3E78_07735: class
